A KEGG organism pathway
Organism: Neobacillus novalis (Prokaryotes > Bacteria > Bacilli > Neobacillus)
Projected from a reference pathway through KEGG orthologs, so not all of it need apply to this organism.

[Reactions]
- 2-Hydroxy-2,4-pentadienoate => 4-Hydroxy-2-oxopentanoate. 2-Hydroxy-2,4-pentadienoate + H2O <=> 4-Hydroxy-2-oxopentanoate (R02601, EC 4.2.1.80). Catalysed by 2-keto-4-pentenoate hydratase: QNH39_24870.
- 4-Hydroxy-2-oxopentanoate => Acetaldehyde. Acetaldehyde + Pyruvate <=> 4-Hydroxy-2-oxopentanoate (R00750, EC 4.1.3.39). Catalysed by 4-hydroxy 2-oxovalerate aldolase: dmpG (QNH39_25200).
- Acetaldehyde <=> Acetyl-CoA. Acetaldehyde + CoA + NAD+ <=> Acetyl-CoA + NADH + H+ (R00228, EC 1.2.1.10). Catalysed by acetaldehyde dehydrogenase: QNH39_25205.
- (3S)-3-Hydroxyadipyl-CoA => 3-Oxoadipyl-CoA. (3S)-3-Hydroxyadipyl-CoA + NAD+ <=> 3-Oxoadipyl-CoA + NADH + H+ (R06941, EC 1.1.1.157). Catalysed by 3-hydroxybutyryl-CoA dehydrogenase: QNH39_14105, QNH39_15000, QNH39_15030, QNH39_24750, QNH39_27160.
- Phenylpyruvate <=> L-Phenylalanine. L-Phenylalanine + 2-Oxoglutarate <=> Phenylpyruvate + L-Glutamate (R00694, EC 2.6.1.1, 2.6.1.9). Catalysed by aspartate aminotransferase: QNH39_17350; histidinol-phosphate aminotransferase: hisC (QNH39_15805), hisC (QNH39_17485).
- Phenylpyruvate => 2-Hydroxyphenylacetate. Phenylpyruvate + Oxygen <=> 2-Hydroxyphenylacetate + CO2 (R01372, EC 1.13.11.27). Catalysed by 4-hydroxyphenylpyruvate dioxygenase: hppD (QNH39_16320).
- D-Phenylalanine <=> Phenylpyruvate. D-Phenylalanine + 2-Oxoglutarate <=> Phenylpyruvate + D-Glutamate (R01582, EC 2.6.1.21). Catalysed by D-alanine transaminase: dat (QNH39_20640).
- 2-Phenylacetamide => Phenylacetic acid. 2-Phenylacetamide + H2O <=> Phenylacetic acid + Ammonia (R02540, EC 3.5.1.4). Catalysed by amidase: QNH39_23460, QNH39_06130.
- L-Phenylalanine => L-Tyrosine. Tetrahydrobiopterin + L-Phenylalanine + Oxygen <=> Dihydrobiopterin + L-Tyrosine + H2O (R01795, EC 1.14.16.1). Catalysed by phenylalanine-4-hydroxylase: QNH39_23755, QNH39_06210.

Name of this pathway: Phenylalanine metabolism - Neobacillus novalis
KEGG pathway nnv00360
Class: Metabolism > Amino acid metabolism
